Pathway: Pentose phosphate pathway - Entomomonas moraniae
KEGG pathway emo00030
Organism: Entomomonas moraniae (Prokaryotes > Bacteria > other Gammaproteobacteria > Entomomonas)
Projected from a reference pathway through KEGG orthologs, so not all of it need apply to this organism.
Class: Metabolism > Carbohydrate metabolism

Pentose phosphate pathway, non-oxidative phase, fructose-6P => ribose-5P (module M00007, complete in this genome):
1. D-Fructose 6-phosphate + D-Glyceraldehyde 3-phosphate <=> D-Erythrose 4-phosphate + D-Xylulose 5-phosphate (R01067, EC 2.2.1.1). Catalysed by transketolase: tkt (DM558_11355).
2. D-Erythrose 4-phosphate + D-Fructose 6-phosphate <=> Sedoheptulose 7-phosphate + D-Glyceraldehyde 3-phosphate. Sedoheptulose 7-phosphate + D-Glyceraldehyde 3-phosphate <=> D-Erythrose 4-phosphate + D-Fructose 6-phosphate (R08575, EC 2.2.1.2). Catalysed by transaldolase: tal (DM558_15215).
3. Sedoheptulose 7-phosphate + D-Glyceraldehyde 3-phosphate <=> D-Ribose 5-phosphate + D-Xylulose 5-phosphate (R01641, EC 2.2.1.1). Catalysed by transketolase: tkt.
4. D-Xylulose 5-phosphate <=> D-Ribulose 5-phosphate. D-Ribulose 5-phosphate <=> D-Xylulose 5-phosphate (R01529, EC 5.1.3.1). Catalysed by ribulose-phosphate 3-epimerase: DM558_11860.
5. D-Ribulose 5-phosphate <=> D-Ribose 5-phosphate. D-Ribose 5-phosphate <=> D-Ribulose 5-phosphate (R01056, EC 5.3.1.6). Catalysed by ribose 5-phosphate isomerase A: rpiA (DM558_15340).

Pentose phosphate pathway (Pentose phosphate cycle) (module M00004, partly present):
1. beta-D-Glucose 6-phosphate => D-Glucono-1,5-lactone 6-phosphate. Reaction R02736 or R10907. No gene is listed for this step.
2. D-Glucono-1,5-lactone 6-phosphate => 6-Phospho-D-gluconate. D-Glucono-1,5-lactone 6-phosphate + H2O <=> 6-Phospho-D-gluconate (R02035, EC 3.1.1.31). Catalysed by 6-phosphogluconolactonase: DM558_02145.
3. 6-Phospho-D-gluconate => D-Ribulose 5-phosphate. Reaction R01528 or R10221. No gene is listed for this step.
4. D-Ribulose 5-phosphate <=> D-Xylulose 5-phosphate. Reaction R01529 (DM558_11860), as in step 4 of module M00007.
5. From the product of step 3: D-Ribulose 5-phosphate <=> D-Ribose 5-phosphate. Reaction R01056 (rpiA), as in step 5 of module M00007.
6. D-Ribose 5-phosphate + D-Xylulose 5-phosphate <=> Sedoheptulose 7-phosphate + D-Glyceraldehyde 3-phosphate. Reaction R01641 (tkt), as in step 3 of module M00007.
7. Sedoheptulose 7-phosphate + D-Glyceraldehyde 3-phosphate <=> D-Erythrose 4-phosphate + D-Fructose 6-phosphate. Reaction R08575 (tal), as in step 2 of module M00007.
8. D-Erythrose 4-phosphate + D-Xylulose 5-phosphate <=> D-Fructose 6-phosphate + D-Glyceraldehyde 3-phosphate. Reaction R01067 (tkt), as in step 1 of module M00007.
9. D-Fructose 6-phosphate <=> alpha-D-Glucose 6-phosphate. alpha-D-Glucose 6-phosphate <=> D-Fructose 6-phosphate (R13199, EC 5.3.1.9). Catalysed by glucose-6-phosphate isomerase: DM558_09435.
10. alpha-D-Glucose 6-phosphate <=> beta-D-Glucose 6-phosphate (R02739, EC 5.3.1.9). Catalysed by glucose-6-phosphate isomerase: DM558_09435.

Further reactions:
- D-Fructose 1,6-bisphosphate <=> D-Glyceraldehyde 3-phosphate. D-Fructose 1,6-bisphosphate <=> Glycerone phosphate + D-Glyceraldehyde 3-phosphate (R01068, EC 4.1.2.13). Catalysed by fructose-bisphosphate aldolase, class II: fba (DM558_11370).
- D-Ribose 5-phosphate <=> 5-Phospho-alpha-D-ribose 1-diphosphate. ATP + D-Ribose 5-phosphate <=> AMP + 5-Phospho-alpha-D-ribose 1-diphosphate (R01049, EC 2.7.6.1). Catalysed by ribose-phosphate pyrophosphokinase: DM558_12965.
- D-Fructose 1,6-bisphosphate => D-Fructose 6-phosphate. D-Fructose 1,6-bisphosphate + H2O <=> D-Fructose 6-phosphate + Orthophosphate (R00762, EC 3.1.3.11). Catalysed by fructose-1,6-bisphosphatase I: DM558_03230.
- alpha-D-Glucose 6-phosphate <=> beta-D-Fructose 6-phosphate (R02740, EC 5.3.1.9). Catalysed by glucose-6-phosphate isomerase: DM558_09435.
- D-Glycerate => 2-Phospho-D-glycerate. D-Glycerate + ATP <=> 2-Phospho-D-glycerate + ADP (R08572, EC 2.7.1.165). Catalysed by glycerate 2-kinase: DM558_10530.
- D-Glucono-1,5-lactone => D-Gluconic acid. D-Glucono-1,5-lactone + H2O <=> D-Gluconic acid (R01519, EC 3.1.1.17). Catalysed by gluconolactonase: DM558_12780.
- D-Glucose => D-Glucono-1,5-lactone. D-Glucose + Ubiquinone <=> D-Glucono-1,5-lactone + Ubiquinol (R06620, EC 1.1.5.2). Catalysed by quinoprotein glucose dehydrogenase: DM558_10070.

Modules complete in this genome:
- PRPP biosynthesis, ribose-5P => PRPP (M00005)
- Pentose phosphate pathway, non-oxidative phase, fructose-6P => ribose-5P (M00007)
